Protein homeostasis > autophagy > phagophore expansion > ATG8-binding cargo receptor activities > cargo receptor protein (ATI3)
Gossypium hirsutum, MapMan bin assignment (PLAZA 5.0)

Identifier: 19.3.3.1.3
Parent bin: Protein homeostasis > autophagy > phagophore expansion > ATG8-binding cargo receptor activities

Genes assigned to this bin (9):
Gohir.A04G038800, Gohir.D06G136800, Gohir.A11G287000, Gohir.D05G344300, Gohir.D11G306100, Gohir.D10G112200, Gohir.D10G032200, Gohir.A10G031400, Gohir.A10G153900
